Organism: Verticillium longisporum. Proteins placed by automatic annotation (unreviewed entries).

Other members. Genes: BN1708_007258 (A0A0G4MRX5), BN1708_007885 (A0A0G4MX49)

Pathway: iron-sulfur cluster biosynthesis (cofactor biosynthesis) in Verticillium longisporum.
